# LOC107412369 targets

Organism: Ziziphus jujuba
Source: PlantRegMap
Method: promoter scan with the factor's binding motif, no further support

Genes with the motif in their promoter (407):
LOC107403256, LOC107403336, LOC107403365, LOC107403371, LOC107403401, LOC107403564, LOC107403756, LOC107403811, LOC107403915, LOC107404015, LOC107404049, LOC107404054, LOC107404090, LOC107404178, LOC107404216, LOC107404284, LOC107404307, LOC107404553, LOC107404719, LOC107404749, LOC107404808, LOC107404917, LOC107404930, LOC107404986, LOC107404989,
LOC107405003, LOC107405162, LOC107405288, LOC107405527, LOC107405586, LOC107405736, LOC107405888, LOC107405926, LOC107406019, LOC107406110, LOC107406178, LOC107406338, LOC107406373, LOC107406439, LOC107407143, LOC107407210, LOC107407245, LOC107407259, LOC107407367, LOC107407375, LOC107407390, LOC107407458, LOC107407474, LOC107407717, LOC107407960,
LOC107408055, LOC107408103, LOC107408157, LOC107408166, LOC107408274, LOC107408550, LOC107408552, LOC107408880, LOC107408908, LOC107408910, LOC107408922, LOC107408970, LOC107409004, LOC107409018, LOC107409020, LOC107409120, LOC107409263, LOC107409320, LOC107409325, LOC107409400, LOC107409482, LOC107409566, LOC107409577, LOC107409671, LOC107409673,
LOC107409821, LOC107409979, LOC107410048, LOC107410170, LOC107410319, LOC107410327, LOC107410355, LOC107410364, LOC107410472, LOC107410742, LOC107410855, LOC107411685, LOC107411799, LOC107411846, LOC107411894, LOC107411943, LOC107412255, LOC107412460, LOC107412462, LOC107412642, LOC107412980, LOC107413043, LOC107413102, LOC107413205, LOC107413453,
LOC107413578, LOC107413605, LOC107413621, LOC107413670, LOC107413847, LOC107413896, LOC107414002, LOC107414034, LOC107414115, LOC107414188, LOC107414201, LOC107414206, LOC107414331, LOC107414438, LOC107414475, LOC107414485, LOC107414541, LOC107414626, LOC107414642, LOC107414793, LOC107414918, LOC107415092, LOC107415096, LOC107415097, LOC107415151,
LOC107415168, LOC107415171, LOC107415194, LOC107415238, LOC107415319, LOC107415526, LOC107415718, LOC107415761, LOC107415807, LOC107415913, LOC107416018, LOC107416048, LOC107416079, LOC107416101, LOC107416192, LOC107416209, LOC107416220, LOC107416227, LOC107416241, LOC107416387, LOC107416416, LOC107416431, LOC107416674, LOC107416781, LOC107416835,
LOC107417040, LOC107417168, LOC107417193, LOC107417505, LOC107417532, LOC107417600, LOC107417608, LOC107417762, LOC107417764, LOC107417767, LOC107417770, LOC107417826, LOC107417828, LOC107417878, LOC107417944, LOC107418032, LOC107418147, LOC107418226, LOC107418285, LOC107418318, LOC107418367, LOC107418502, LOC107418537, LOC107418575, LOC107418579,
LOC107418648, LOC107418778, LOC107418801, LOC107418936, LOC107419167, LOC107419310, LOC107419335, LOC107419336, LOC107419398, LOC107419440, LOC107419450, LOC107419535, LOC107419584, LOC107419591, LOC107419639, LOC107419750, LOC107419758, LOC107419769, LOC107419789, LOC107419793, LOC107420136, LOC107420167, LOC107420233, LOC107420248, LOC107420463,
LOC107420514, LOC107420545, LOC107420567, LOC107420585, LOC107420731, LOC107420739, LOC107420763, LOC107420887, LOC107420927, LOC107421163, LOC107421264, LOC107421380, LOC107421395, LOC107421427, LOC107421772, LOC107421793, LOC107421906, LOC107422070, LOC107422184, LOC107422261, LOC107422299, LOC107422398, LOC107422399, LOC107422408, LOC107422409,
LOC107422438, LOC107422448, LOC107422466, LOC107422469, LOC107422504, LOC107422623, LOC107422714, LOC107422790, LOC107422866, LOC107423065, LOC107423215, LOC107423275, LOC107423294, LOC107423333, LOC107423493, LOC107423531, LOC107423535, LOC107423545, LOC107424129, LOC107424233, LOC107424251, LOC107424512, LOC107424513, LOC107424628, LOC107424634,
LOC107424644, LOC107424819, LOC107425029, LOC107425083, LOC107425119, LOC107425142, LOC107425386, LOC107425434, LOC107425529, LOC107425639, LOC107425727, LOC107426159, LOC107426202, LOC107426249, LOC107426261, LOC107426277, LOC107426431, LOC107426466, LOC107426508, LOC107426590, LOC107426633, LOC107426699, LOC107426753, LOC107426796, LOC107426798,
LOC107426848, LOC107426994, LOC107427091, LOC107427097, LOC107427342, LOC107427520, LOC107427528, LOC107427616, LOC107427619, LOC107427632, LOC107427663, LOC107427813, LOC107427834, LOC107427896, LOC107427983, LOC107428178, LOC107428211, LOC107428218, LOC107428293, LOC107428422, LOC107428446, LOC107428451, LOC107428530, LOC107428600, LOC107428604,
LOC107429015, LOC107429118, LOC107429199, LOC107429276, LOC107429398, LOC107429412, LOC107429585, LOC107429606, LOC107429654, LOC107429679, LOC107429729, LOC107429798, LOC107429817, LOC107429898, LOC107429955, LOC107429984, LOC107430025, LOC107430278, LOC107430509, LOC107430578, LOC107430594, LOC107430633, LOC107430642, LOC107430657, LOC107430678,
LOC107430916, LOC107430921, LOC107431018, LOC107431030, LOC107431215, LOC107431238, LOC107431271, LOC107431275, LOC107431278, LOC107431334, LOC107431603, LOC107431671, LOC107431817, LOC107431848, LOC107431968, LOC107431973, LOC107431991, LOC107432093, LOC107432103, LOC107432158, LOC107432182, LOC107432268, LOC107432382, LOC107432441, LOC107432477,
LOC107432485, LOC107432628, LOC107432791, LOC107432819, LOC107432846, LOC107432938, LOC107432981, LOC107433073, LOC107433128, LOC107433239, LOC107433247, LOC107433298, LOC107433308, LOC107433317, LOC107433351, LOC107433363, LOC107433367, LOC107433408, LOC107433531, LOC107433559, LOC107433662, LOC107433718, LOC107433786, LOC107433828, LOC107433877,
LOC107434042, LOC107434344, LOC107434421, LOC107434486, LOC107434506, LOC107434525, LOC107434574, LOC107434653, LOC107434739, LOC107434796, LOC107434798, LOC107434870, LOC107435026, LOC107435228, LOC107435448, LOC107435452, LOC107435457, LOC107435589, LOC107435661, LOC107435674, LOC107435678, LOC107435695, LOC107435743, LOC107435788, LOC107435919,
LOC107435924, LOC107435947, LOC107435997, TRNAA-AGC, TRNAL-AAG, TRNAL-CAG, TRNAR-ACG

Product: probable WRKY transcription factor 65
